# Cell wall organisation > sporopollenin > export

Organism: Populus trichocarpa
Source: MapMan bin assignment (PLAZA 5.0)

Cell wall organisation > sporopollenin > export > sporopollenin precursor exporter (1):
- LOC7485127 (ABC transporter G family member 26)

Identifier: 21.8.2
Parent bin: Cell wall organisation > sporopollenin
Child terms with annotated genes: Cell wall organisation > sporopollenin > export > sporopollenin precursor exporter (1)
